A KEGG organism pathway
Organism: Streptomyces flavofungini (Prokaryotes > Bacteria > Actinomycetota > Streptomyces)
The steps and any description are KEGG's general ones. This genome's genes are matched to them by orthology.

[Reaction sequence 1 (genes listed for only part of it)]
(1) L-Proline => L-Prolyl-[pcp]. L-Proline + Peptidyl-carrier protein + ATP <=> L-Prolyl-[pcp] + AMP + Diphosphate (R06746, EC 6.2.1.53). Catalysed by L-proline---[L-prolyl-carrier protein] ligase: QUY26_05335; peptidyl carrier protein: QUY26_05325.
(2) L-Prolyl-[pcp] => Pyrrole-2-carbonyl-[pcp]. L-Prolyl-[pcp] + 2 Electron-transferring flavoprotein <=> Pyrrole-2-carbonyl-[pcp] + 2 Reduced electron-transferring flavoprotein (R06747, EC 1.3.8.14). Catalysed by L-prolyl-PCP dehydrogenase: QUY26_05280.
(3) Pyrrole-2-carbonyl-[pcp] => Pyrrolyl-2-carboxyl-S-[acyl-carrier protein]. Pyrrole-2-carbonyl-[pcp] + Acyl-carrier protein <=> Pyrrolyl-2-carboxyl-S-[acyl-carrier protein] + Peptidyl-carrier protein (R11665, EC 2.3.1.-). Catalysed by beta-ketoacyl ACP synthase: QUY26_05275.
(4) Pyrrolyl-2-carboxyl-S-[acyl-carrier protein] => 4-Hydroxy-2,2'-bipyrrole-5-methanol. Pyrrolyl-2-carboxyl-S-[acyl-carrier protein] + Malonyl-CoA + L-Serine <=> 4-Hydroxy-2,2'-bipyrrole-5-methanol + CoA + Acyl-carrier protein + 2 CO2 + H2O (R11667). Catalysed by 4-hydroxy-2,2'-bipyrrole-5-methanol synthase: QUY26_05330.
(5) 4-Hydroxy-2,2'-bipyrrole-5-methanol => 4-Hydroxy-2,2'-bipyrrole-5-carbaldehyde. 4-Hydroxy-2,2'-bipyrrole-5-methanol + NADP+ <=> 4-Hydroxy-2,2'-bipyrrole-5-carbaldehyde + NADPH + H+ (R11668). Catalysed by 4-hydroxy-2,2'-bipyrrole-5-methanol dehydrogenase: QUY26_05295. Alternatively: 4-Hydroxy-2,2'-bipyrrole-5-methanol + NAD+ <=> 4-Hydroxy-2,2'-bipyrrole-5-carbaldehyde + NADH + H+ (R11669). Catalysed by 4-hydroxy-2,2'-bipyrrole-5-methanol dehydrogenase: QUY26_05295.
(6) 4-Hydroxy-2,2'-bipyrrole-5-carbaldehyde => 4-Methoxy-2,2'-bipyrrole-5-carbaldehyde. 4-Hydroxy-2,2'-bipyrrole-5-carbaldehyde + S-Adenosyl-L-methionine <=> 4-Methoxy-2,2'-bipyrrole-5-carbaldehyde + S-Adenosyl-L-homocysteine (R11670, EC 2.1.1.-). Catalysed by 4-hydroxy-2,2'-bipyrrole-5-carbaldehyde O-methyltransferase: QUY26_05350.
(7) New starting compound: Dodecanoyl-[acyl-carrier protein] => Dodecanoic acid. Dodecanoyl-[acyl-carrier protein] + H2O <=> Acyl-carrier protein + Dodecanoic acid (R04014, EC 3.1.2.14, 3.1.2.21). Catalysed by thioesterase: QUY26_05345.
(8) Dodecanoic acid => 4-Keto-2-undecylpyrroline. Dodecanoic acid + Malonyl-CoA + Glycine <=> 4-Keto-2-undecylpyrroline + 2 H2O + 2 CO2 + CoA (R11664). Catalysed by polyketide synthase: QUY26_05340.
(9) 4-Keto-2-undecylpyrroline => 2-Undecylpyrrole. Reaction R11663 or R11666. No gene is listed for this step.
(10) 4-Methoxy-2,2'-bipyrrole-5-carbaldehyde + 2-Undecylpyrrole => Undecylprodigiosin. 4-Methoxy-2,2'-bipyrrole-5-carbaldehyde + 2-Undecylpyrrole + ATP <=> Undecylprodigiosin + ADP + Orthophosphate (R11673). Catalysed by prodigiosin/undecylprodigiosin synthetase: QUY26_05355.

[Further reactions]
  4-Methoxy-2,2'-bipyrrole-5-carbaldehyde + 2-Methyl-3-n-amyl-pyrrole => Prodigiosin. 4-Methoxy-2,2'-bipyrrole-5-carbaldehyde + 2-Methyl-3-n-amyl-pyrrole + ATP <=> Prodigiosin + ADP + Orthophosphate (R11662). Catalysed by prodigiosin/undecylprodigiosin synthetase: QUY26_05355.
  Malonyl-CoA => Dodecanoyl-[acyl-carrier protein]. Malonyl-CoA + Acetyl-CoA <=> Dodecanoyl-[acyl-carrier protein] (R11671). Catalysed by 3-oxoacyl-[acyl-carrier protein] reductase: fabG (QUY26_02145), QUY26_07450, QUY26_09695, QUY26_10180, QUY26_16245, QUY26_18655, QUY26_20850, QUY26_30840, QUY26_31230, fabG (QUY26_31385), fabG (QUY26_34470), QUY26_34850, QUY26_38400, QUY26_39110, fabG (QUY26_39385); [acyl-carrier-protein] S-malonyltransferase: QUY26_04755, QUY26_28030, QUY26_39390; dodecanoy-ACP synthase: QUY26_05315; dodecanoy-ACP synthase: QUY26_05305; acyl carrier protein: QUY26_05320.

This pathway is Prodigiosin biosynthesis - Streptomyces flavofungini.
KEGG pathway sfp00333
Class: Metabolism > Biosynthesis of other secondary metabolites
